Pyruvate metabolism in Hymenobacter sedentarius DG5B
Subsystem of EMBL GEMs Hymenobacter sedentarius DG5B, a genome-scale metabolic model of Hymenobacter sedentarius DG5B. It holds 3 reactions and 3 genes.
The model file names no subsystems; reactions are grouped by the subsystem or pathway that their identifiers have in BiGG, VMH, KEGG or MetaCyc, so a group may be only a fragment of its pathway.

1. Acetyl-CoA synthetase (ACS), EC 6.2.1.1
   Acetate + ATP + Coenzyme A → Acetyl-CoA + AMP + Diphosphate  (cytosol)
   Genes: WP_068195206.1

2. (S)-Malate:(acceptor) oxidoreductase (DMALRED), EC 1.1.5.4
   Flavin adenine dinucleotide oxidized + L-Malate → Flavin adenine dinucleotide reduced + Oxaloacetate  (cytosol)
   Genes: WP_068195918.1

3. D-lactate dehydrogenase (LDH_D), EC 1.1.1.28
   D-Lactate + Nicotinamide adenine dinucleotide ⇌ H+ + Nicotinamide adenine dinucleotide - reduced + Pyruvate  (cytosol)
   Genes: WP_068196731.1